Organism: Brassica rapa
Source: MapMan bin assignment (PLAZA 5.0)

Genes assigned to this bin (1):
- BraA05t20007Z

MapMan bin: Nucleotide metabolism > purines > ribonucleotide (RN) anabolism > bifunctional 5-aminoimidazole-4-carboxamide RN transformylase and IMP cyclohydrolase
Identifier: 6.1.1.9
Parent bin: Nucleotide metabolism > purines > ribonucleotide (RN) anabolism
